L-isoleucine biosynthesis in Arcticibacterium luteifluviistationis

Class: Amino-acid biosynthesis. Proteins placed by automatic annotation (unreviewed entries).

Sub-pathway: 2-oxobutanoate from L-threonine
Step 1 of 1: threonine ammonia-lyase (EC 4.3.1.19). Genes: ilvA (DJ013_17680, A0A2Z4GFG5)
  L-threonine = 2-oxobutanoate + NH4(+) [RHEA:22108]

Sub-pathway: L-isoleucine from 2-oxobutanoate
Step 1 of 4: acetolactate synthase (EC 2.2.1.6). Genes: ilvB (DJ013_17655, A0A2Z4GFQ6), ilvN (DJ013_17665, A0A2Z4GFX8)
  2 pyruvate + H(+) = (2S)-2-acetolactate + CO2 [RHEA:25249]
Step 3 of 4: dihydroxy-acid dehydratase (EC 4.2.1.9). Genes: ilvD (DJ013_17650, A0A2Z4GF16)
  (2R,3R)-2,3-dihydroxy-3-methylpentanoate = (S)-3-methyl-2-oxopentanoate + H2O [RHEA:27694]
  (2R)-2,3-dihydroxy-3-methylbutanoate = 3-methyl-2-oxobutanoate + H2O [RHEA:24809]
Step 4 of 4: branched-chain-amino-acid transaminase (EC 2.6.1.42). Genes: DJ013_06125 (A0A2Z4G9C0)
  L-valine + 2-oxoglutarate = 3-methyl-2-oxobutanoate + L-glutamate [RHEA:24813]
  L-leucine + 2-oxoglutarate = 4-methyl-2-oxopentanoate + L-glutamate [RHEA:18321]
  L-isoleucine + 2-oxoglutarate = (S)-3-methyl-2-oxopentanoate + L-glutamate [RHEA:24801]

Not placed at a step:
Other members. Genes: ilvC (DJ013_17675, A0A2Z4GF95)
